Organism: Durio zibethinus
Source: MapMan bin assignment (PLAZA 5.0)

Genes assigned to this bin (1):
- Duzib147G0190

MapMan bin: Vesicle trafficking > post-Golgi trafficking > vesicle tethering > RAB-GTPase membrane association > RAB-GTPase geranylgeranyltransferase (RGT) complex > accessory subunit
Identifier: 22.3.4.4.1.3
Parent bin: Vesicle trafficking > post-Golgi trafficking > vesicle tethering > RAB-GTPase membrane association > RAB-GTPase geranylgeranyltransferase (RGT) complex
